Quorum sensing - Sulfurovum mangrovi
KEGG pathway smab02024
Organism: Sulfurovum mangrovi (Prokaryotes > Bacteria > Campylobacterota > Sulfurovum)
Projected from a reference pathway through KEGG orthologs, so not all of it need apply to this organism.
Class: Cellular Processes > Cellular community - prokaryotes

Quorum sensing (QS) is a regulatory system that allows bacteria to share information about cell density and adjust gene expression accordingly. All QS bacteria produce and release chemical signal molecules called autoinducers (AIs) that increase in concentration as a function of cell density. The most commonly studied AIs belong to one of the following three categories: acylated homoserine lactones, also referred to as AI-1, used by Gram-negative bacteria; peptide signals, used by Gram-positive bacteria; and AI-2, used by both Gram-negative and Gram-positive bacteria. QS can be divided into at least 4 steps: production of AIs by the bacterial cell; release of AIs, either actively or passively, into the surrounding environment; recognition of AIs by specific receptors; and leading to changes in gene regulation once they exceed a threshold concentration. The processes controlled by QS include virulence, competence, conjugation, antibiotic production, motility, sporulation, and biofilm formation.

Interactions and regulation (reference wiring, genes placed by orthology):
luxS is linked to R-THMF (relation type not given).

Genes:
luxS (LN246_01200): S-ribosylhomocysteine lyase [K07173; EC 4.4.1.21]
LN246_02400: anthranilate synthase component I family protein [K01657; EC 4.1.3.27]
LN246_15040: anthranilate synthase component I family protein [K01657; EC 4.1.3.27]
LN246_02610: aminodeoxychorismate/anthranilate synthase component II [K01658; EC 4.1.3.27]
LN246_13180: aminodeoxychorismate/anthranilate synthase component II [K01658; EC 4.1.3.27]
LN246_02330: 3-deoxy-7-phosphoheptulonate synthase class II [K01626; EC 2.5.1.54]
LN246_14965: 3-deoxy-7-phosphoheptulonate synthase class II [K01626; EC 2.5.1.54]
LN246_04200: N-acyl homoserine lactonase family protein [K13075; EC 3.1.1.81]
LN246_11185: Ig-like domain-containing protein [K20276]
LN246_11200: Ig-like domain-containing protein [K20276]
LN246_08920: 1-acyl-sn-glycerol-3-phosphate acyltransferase [K01897; EC 6.2.1.3]
LN246_12160: fatty acid--CoA ligase [K01897; EC 6.2.1.3]
ribA (LN246_11410): GTP cyclohydrolase II [K01497; EC 3.5.4.25]
ribD (LN246_11025): bifunctional diaminohydroxyphosphoribosylaminopyrimidine deaminase/5-amino-6-(5-phosphoribosylamino)uracil reductase RibD [K11752; EC 3.5.4.26, 1.1.1.193]
LN246_07970: TolC family protein [K18139]
yidC (LN246_09190): membrane protein insertase YidC [K03217]
secE (LN246_00765): preprotein translocase subunit SecE [K03073]
secG (LN246_00275): preprotein translocase subunit SecG [K03075]
secY (LN246_12445): preprotein translocase subunit SecY [K03076]
yajC (LN246_01775): preprotein translocase subunit YajC [K03210]
yajC (LN246_14325): preprotein translocase subunit YajC [K03210]
secA (LN246_09520): preprotein translocase subunit SecA [K03070; EC 7.4.2.8]
ftsY (LN246_03515): signal recognition particle-docking protein FtsY [K03110]
ffh (LN246_01625): signal recognition particle protein [K03106; EC 3.6.5.4]
